D-Arginine and D-ornithine metabolism in Clavispora lusitaniae (strain ATCC 42720)
Subsystem of Path2Models BMID000000140665, a genome-scale metabolic model of Clavispora lusitaniae (strain ATCC 42720). It holds 3 reactions and 1 gene.
The model assigns no subsystems; reactions are grouped by the KEGG pathway of their KEGG reaction, so a group may be only a fragment of its pathway. Arrows are two-way because the pipeline did not curate directions.

1. D-Ornithine:oxygen oxidoreductase (deaminating) (MNXR1771_i), EC 1.4.3.3
   NH4(+) + 5-amino-2-oxopentanoic acid zwitterion + hydrogen peroxide <-> D-ornithinium(1+) + H2O + dioxygen  (intracellular)
   Genes: CLUG_00102
   KEGG R02457

2. D-Arginine:oxygen oxidoreductase (deaminating) (MNXR1435_i), EC 1.4.3.3
   D-argininium(1+) + H2O + dioxygen <-> 5-guanidino-2-oxopentanoate + NH4(+) + hydrogen peroxide  (intracellular)
   Genes: CLUG_00102
   KEGG R02923

3. D-Ornithine:2-oxoglutarate aminotransferase (MNXR15056_i), EC 2.6.1.21
   D-ornithinium(1+) + a 2-oxocarboxylate <-> 5-amino-2-oxopentanoic acid zwitterion + a D-amino acid  (intracellular)
   Genes: CLUG_00102
   KEGG R02459